Gut microbiome atlas model msp_1238: Fatty acid biosynthesis
Organism: unclassified Oscillibacter (metagenomic species pangenome msp_1238)
33 reactions.
The model file names no subsystems; reactions are grouped by the subsystem or pathway that their identifiers have in BiGG, VMH, KEGG or MetaCyc, so a group may be only a fragment of its pathway.

reaction | equation | compartment | EC | gene rule | PMID
rxn00533: Acetyl-CoA:carbon-dioxide ligase (ADP-forming) | ATP + Acetyl-CoA + H2CO3 ⇌ ADP + Phosphate + H+ + Malonyl-CoA | cytosol | 6.4.1.2 | - | -
rxn00947: Palmitate:CoA ligase (AMP-forming) | ATP + CoA + H+ + Palmitate → PPi + AMP + Palmitoyl-CoA | cytosol | 6.2.1.3 | - | -
rxn05329: (3R)-3-Hydroxybutanoyl-[acyl-carrier-protein] hydro-lyase | (R)-3-Hydroxybutanoyl-[acyl-carrier protein] ⇌ H2O + But-2-enoyl-[acyl-carrier protein] | cytosol | 4.2.1.58 | - | -
rxn05322: Butyryl-[acyl-carrier protein]:malonyl-CoA | NADH + H+ + But-2-enoyl-[acyl-carrier protein] → NAD + Butyryl-ACP | cytosol | 1.3.1.9, 2.3.1.86 | - | -
rxn05346: butyryl-[acyl-carrier protein]:malonyl-[acyl-carrier-protein] | H+ + Butyryl-ACP + Malonyl-acyl-carrierprotein- → CO2 + 3-Oxohexanoyl-[acp] + ACP | cytosol | 2.3.1.41, 2.3.1.85, 2.3.1.86, 2.3.1.179, 2.3.1.180 | - | -
rxn05337: (3R)-3-Hydroxyhexanoyl-[acyl-carrier-protein]:NADP+ oxidoreductase | NADPH + H+ + 3-Oxohexanoyl-[acp] → NADP + D-3-Hydroxyhexanoyl-[acp] | cytosol | 1.1.1.100, 2.3.1.85, 2.3.1.86 | - | -
rxn05330: (3R)-3-Hydroxybutanoyl-[acyl-carrier-protein] hydro-lyase | D-3-Hydroxyhexanoyl-[acp] ⇌ H2O + (2E)-Hexenoyl-[acp] | cytosol | 2.3.1.85, 2.3.1.86, 4.2.1.58 | - | -
rxn05326: Hexanoyl-[acyl-carrier protein]:malonyl-CoA | NADH + H+ + (2E)-Hexenoyl-[acp] → NAD + Hexanoyl-ACP | cytosol | 1.3.1.9, 2.3.1.86 | - | -
rxn05350: hexanoyl-[acyl-carrier protein]:malonyl-[acyl-carrier-protein] | H+ + Hexanoyl-ACP + Malonyl-acyl-carrierprotein- → CO2 + 3-oxooctanoyl-acp + ACP | cytosol | 2.3.1.41, 2.3.1.85, 2.3.1.86, 2.3.1.179, 2.3.1.180 | - | -
rxn05341: (3R)-3-Hydroxyoctanoyl-[acyl-carrier-protein]:NADP+ oxidoreductase | NADPH + H+ + 3-oxooctanoyl-acp → NADP + (R)-3-Hydroxyoctanoyl-[acyl-carrier protein] | cytosol | 1.1.1.100, 2.3.1.85, 2.3.1.86 | - | -
rxn05334: (3R)-3-Hydroxybutanoyl-[acyl-carrier-protein] hydro-lyase | (R)-3-Hydroxyoctanoyl-[acyl-carrier protein] ⇌ H2O + (2E)-Octenoyl-[acp] | cytosol | 2.3.1.85, 2.3.1.86, 4.2.1.58, 4.2.1.59, 4.2.1.61 | - | -
rxn05325: Octanoyl-[acyl-carrier protein]:malonyl-CoA | NADH + H+ + (2E)-Octenoyl-[acp] → NAD + Octanoyl-ACP | cytosol | 1.3.1.9, 2.3.1.86 | - | -
rxn05343: Octanoyl-[acyl-carrier protein]:malonyl-[acyl-carrier-protein] | H+ + Octanoyl-ACP + Malonyl-acyl-carrierprotein- → CO2 + 3-oxodecanoyl-acp + ACP | cytosol | 2.3.1.41, 2.3.1.85, 2.3.1.86, 2.3.1.179, 2.3.1.180 | - | -
rxn05338: (3R)-3-Hydroxydecanoyl-[acyl-carrier-protein]:NADP+ oxidoreductase | NADPH + H+ + 3-oxodecanoyl-acp → NADP + (R)-3-Hydroxydecanoyl-[acyl-carrier protein] | cytosol | 1.1.1.100, 2.3.1.85, 2.3.1.86 | - | -
rxn05333: (3R)-3-Hydroxybutanoyl-[acyl-carrier-protein] hydro-lyase | (R)-3-Hydroxydecanoyl-[acyl-carrier protein] ⇌ H2O + (2E)-Decenoyl-[acp] | cytosol | 2.3.1.85, 2.3.1.86, 4.2.1.58, 4.2.1.60, 4.2.1.61 | - | -
rxn05327: Decanoyl-[acyl-carrier protein]:malonyl-CoA | NADH + H+ + (2E)-Decenoyl-[acp] → NAD + Decanoyl-ACP | cytosol | 1.3.1.9, 2.3.1.86 | - | -
rxn05348: Decanoyl-[acyl-carrier protein]:malonyl-[acyl-carrier-protein] | H+ + Decanoyl-ACP + Malonyl-acyl-carrierprotein- → CO2 + 3-oxododecanoyl-acp + ACP | cytosol | 2.3.1.41, 2.3.1.85, 2.3.1.86, 2.3.1.179, 2.3.1.180 | - | -
rxn05340: (3R)-3-Hydroxydodecanoyl-[acyl-carrier-protein]:NADP+ oxidoreductase | NADPH + H+ + 3-oxododecanoyl-acp → NADP + D-3-Hydroxydodecanoyl-[acp] | cytosol | 1.1.1.100, 2.3.1.85, 2.3.1.86 | - | -
rxn05331: (3R)-3-Hydroxybutanoyl-[acyl-carrier-protein] hydro-lyase | D-3-Hydroxydodecanoyl-[acp] ⇌ H2O + (2E)-Dodecenoyl-[acp] | cytosol | 2.3.1.85, 2.3.1.86, 4.2.1.58, 4.2.1.60, 4.2.1.61 | - | -
rxn05324: Dodecanoyl-[acyl-carrier protein]:malonyl-CoA | NADH + H+ + (2E)-Dodecenoyl-[acp] → NAD + Dodecanoyl-ACP | cytosol | 1.3.1.9, 2.3.1.86 | - | -
rxn05345: dodecanoyl-[acyl-carrier-protein]:malonyl-[acyl-carrier-protein] | H+ + Dodecanoyl-ACP + Malonyl-acyl-carrierprotein- → CO2 + 3-oxotetradecanoyl-acp + ACP | cytosol | 2.3.1.41, 2.3.1.85, 2.3.1.86, 2.3.1.179, 2.3.1.180 | - | -
rxn05342: (3R)-3-Hydroxytetradecanoyl-[acyl-carrier-protein]:NADP+ | NADPH + H+ + 3-oxotetradecanoyl-acp → NADP + HMA | cytosol | 1.1.1.100, 2.3.1.85, 2.3.1.86 | - | -
rxn05335: (3R)-3-Hydroxypalmitoyl-[acyl-carrier-protein] hydro-lyase | HMA ⇌ H2O + (2E)-Tetradecenoyl-[acp] | cytosol | 2.3.1.85, 2.3.1.86, 4.2.1.61 | - | -
rxn05323: Tetradecanoyl-[acyl-carrier protein]:malonyl-CoA | NADH + H+ + (2E)-Tetradecenoyl-[acp] → NAD + Myristoyl-ACP | cytosol | 1.3.1.9, 2.3.1.86 | - | -
rxn05344: Tetradecanoyl-[acyl-carrier protein]:malonyl-[acyl-carrier-protein] | H+ + Myristoyl-ACP + Malonyl-acyl-carrierprotein- → CO2 + 3-oxohexadecanoyl-acp + ACP | cytosol | 2.3.1.41, 2.3.1.85, 2.3.1.86, 2.3.1.179, 2.3.1.180 | - | -
rxn05336: (3R)-3-Hydroxypalmitoyl-[acyl-carrier-protein]:NADP+ oxidoreductase | NADPH + H+ + 3-oxohexadecanoyl-acp → NADP + R-3-hydroxypalmitoyl-acyl-carrierprotein- | cytosol | 1.1.1.100, 2.3.1.85, 2.3.1.86 | - | -
rxn05332: (3R)-3-Hydroxypalmitoyl-[acyl-carrier-protein] hydro-lyase | R-3-hydroxypalmitoyl-acyl-carrierprotein- ⇌ H2O + (2E)-Hexadecenoyl-[acp] | cytosol | 2.3.1.85, 2.3.1.86, 4.2.1.61 | - | -
rxn05328: Hexadecanoyl-[acyl-carrier protein]:malonyl-CoA | NADH + H+ + (2E)-Hexadecenoyl-[acp] → NAD + hexadecanoyl-acp | cytosol | 1.3.1.9, 2.3.1.86 | - | -
rxn05339: (3R)-3-Hydroxybutanoyl-[acyl-carrier protein]:NADP+ oxidoreductase | NADP + (R)-3-Hydroxybutanoyl-[acyl-carrier protein] ⇌ NADPH + H+ + Acetoacetyl-ACP | cytosol | 1.1.1.100, 2.3.1.85, 2.3.1.86 | - | -
rxn05347: Acyl-[acyl-carrier-protein]:malonyl-[acyl-carrier-protein] | H+ + Malonyl-acyl-carrierprotein- + Acetyl-ACP → CO2 + Acetoacetyl-ACP + ACP | cytosol | 2.3.1.41, 2.3.1.85, 2.3.1.86, 2.3.1.179, 2.3.1.180 | - | -
rxn07577: 3oxoacyl-acp reductase (c18:0) | NADPH + H+ + 3-Oxostearoyl-[acp] → NADP + 3-Hydroxystearoyl-[acp] | cytosol | 1.1.1.100 | - | -
rxn07578: 3hydroxyacyl-acp dehydratase (c18:0) | H2O + (2E)-Octadecenoyl-[acp] → 3-Hydroxystearoyl-[acp] | cytosol | 4.2.1.- | - | -
rxn07579 | NADH + H+ + (2E)-Octadecenoyl-[acp] → NAD + Stearoyl-[acyl-carrier protein] | cytosol | 1.3.1.- | - | -